Histidine metabolism in Vibrio natriegens NBRC 15636 = ATCC 14048 = DSM 759
Subsystem of Vibrio-natriegens-ATCC_14048-M9 (27410/27410-2020-group-project-group-7_vibrio-natriegens), a genome-scale metabolic model of Vibrio natriegens NBRC 15636 = ATCC 14048 = DSM 759. It holds 14 reactions and 13 genes.
The model file names no subsystems; reactions are grouped by the subsystem or pathway that their identifiers have in BiGG, VMH, KEGG or MetaCyc, so a group may be only a fragment of its pathway.

reaction | equation | compartment | EC | gene rule | PMID
Phosphoribosylpyrophosphate synthetase | ATP + Alpha-D-Ribose 5-phosphate <=> AMP + H+ + 5-Phospho-alpha-D-ribose 1-diphosphate | cytosol | 2.7.6.1 | WP_014231062.1 | -
ATP phosphoribosyltransferase | ATP + 5-Phospho-alpha-D-ribose 1-diphosphate => Diphosphate + 1-(5-Phosphoribosyl)-ATP | cytosol | 2.4.2.17 | WP_014231486.1 | -
Phosphoribosyl-ATP pyrophosphatase | H2O + 1-(5-Phosphoribosyl)-ATP => H+ + Diphosphate + 1-(5-Phosphoribosyl)-AMP | cytosol | 3.6.1.31 | WP_014231493.1 | -
Phosphoribosyl-AMP cyclohydrolase | H2O + 1-(5-Phosphoribosyl)-AMP => 1-(5-Phosphoribosyl)-5-[(5-phosphoribosylamino)methylideneamino]imidazole-4-carboxamide | cytosol | 3.5.4.19 | WP_014231493.1 | -
1-(5-phosphoribosyl)-5-[(5-phosphoribosylamino)methylideneamino)imidazole-4-carboxamide isomerase | 1-(5-Phosphoribosyl)-5-[(5-phosphoribosylamino)methylideneamino]imidazole-4-carboxamide <=> 5-[(5-phospho-1-deoxyribulos-1-ylamino)methylideneamino]-1-(5-phosphoribosyl)imidazole-4-carboxamide | cytosol | 5.3.1.16 | WP_014231491.1 | -
Imidazole-glycerol-3-phosphate synthase | L-Glutamine + 5-[(5-phospho-1-deoxyribulos-1-ylamino)methylideneamino]-1-(5-phosphoribosyl)imidazole-4-carboxamide => 5-Amino-1-(5-Phospho-D-ribosyl)imidazole-4-carboxamide + D-erythro-1-(Imidazol-4-yl)glycerol 3-phosphate + L-Glutamate + H+ | cytosol | 4.1.3.- | WP_014231492.1 and WP_020332950.1 | -
Imidazoleglycerol-phosphate dehydratase | D-erythro-1-(Imidazol-4-yl)glycerol 3-phosphate => H2O + 3-(Imidazol-4-yl)-2-oxopropyl phosphate | cytosol | 4.2.1.19 | WP_014231489.1 | -
Histidinol-phosphate transaminase | L-Glutamate + 3-(Imidazol-4-yl)-2-oxopropyl phosphate => 2-Oxoglutarate + L-Histidinol phosphate | cytosol | 2.6.1.9 | WP_020332949.1 | -
Histidinol-phosphatase | H2O + L-Histidinol phosphate => L-Histidinol + Phosphate | cytosol | 3.1.3.15 | WP_014231489.1 | -
Histidinol dehydrogenase | H2O + L-Histidinol + 2 NAD+ => 3 H+ + L-Histidine + 2 NADH | cytosol | 1.1.1.23 | WP_020332948.1 | -
Histidase r | L-Histidine => Ammonium + Urocanate | cytosol | 4.3.1.3 | WP_020334089.1 | -
Urocanase | H2O + Urocanate => 4-Imidazolone-5-propanoate | cytosol | 4.2.1.49 | WP_020334090.1 | -
Imidazolonepropionase | H2O + 4-Imidazolone-5-propanoate => H+ + N-Formimidoyl-L-glutamate | cytosol | 3.5.2.7 | WP_014231607.1 | -
Formimidoylglutamase | H+ + H2O + N-Formimidoyl-L-glutamate => L-Glutamate + Formamide | cytosol | 3.5.3.8 | WP_020333029.1 | -

Genes: WP_014231486.1, WP_020333029.1, WP_020334089.1, WP_020332948.1, WP_014231489.1, WP_020332949.1, WP_014231492.1, WP_020332950.1, WP_014231607.1, WP_014231493.1, WP_014231491.1, WP_014231062.1, WP_020334090.1